GDP-L-fucose biosynthesis via de novo pathway in Bacteroides fragilis NCTC 9343

Class: Nucleotide-sugar biosynthesis. Proteins placed by automatic annotation (unreviewed entries).

Sub-pathway: GDP-L-fucose from GDP-alpha-D-mannose
Step 2 of 2: GDP-L-fucose synthase (EC 1.1.1.271). Genes: fcl (BF9343_1804, Q5LE67)
  GDP-beta-L-fucose + NADP(+) = GDP-4-dehydro-alpha-D-rhamnose + NADPH + H(+) [RHEA:18885]
